Organism: Quercus lobata
Source: MapMan bin assignment (PLAZA 5.0)

Genes assigned to this bin (5):
LOC115953012, NEK2, NEK5, NEK6, QL12p020431

MapMan bin: Protein modification > phosphorylation > protein kinase (NEK)
Identifier: 18.4.14
Parent bin: Protein modification > phosphorylation
